Organism: Trifolium pratense
Source: MapMan bin assignment (PLAZA 5.0)

Genes assigned to this bin (1):
- TPR.G37891

MapMan bin: Lipid metabolism > glycerolipid biosynthesis > phosphatidylglycerol > phosphatidylglycerophosphate phosphatase (PGPP)
Identifier: 5.2.7.3
Parent bin: Lipid metabolism > glycerolipid biosynthesis > phosphatidylglycerol
